Cyclic 2,3-diphosphoglycerate biosynthesis in Thermococcus pacificus

Class: Thermoadapter biosynthesis. Proteins placed by automatic annotation (unreviewed entries).

Sub-pathway: cyclic 2,3-diphosphoglycerate from 2-phospho-D-glycerate
Step 1 of 2: 2-phosphoglycerate kinase (EC 2.7.2.16). Genes: pgk2 (A3L08_07435, A0A218P8S2)
  (2R)-2-phosphoglycerate + ATP = (2R)-2,3-bisphosphoglycerate + ADP + H(+) [RHEA:42408]
